Organism: Altericroceibacterium indicum. Proteins placed by automatic annotation (unreviewed entries).

Member: cytochrome-c oxidase (EC 7.1.1.9). Genes: ctaD (GRI39_00320, A0A845A433)
  4 Fe(II)-[cytochrome c] + O2 + 8 H(+)(in) = 4 Fe(III)-[cytochrome c] + 2 H2O + 4 H(+)(out) [RHEA:11436]

Pathway: oxidative phosphorylation (energy metabolism) in Altericroceibacterium indicum.
